Pathway: Tryptophan metabolism - Porphyrobacter sp. LM 6
KEGG pathway porl00380
Organism: Porphyrobacter sp. LM 6 (Prokaryotes > Bacteria > Alphaproteobacteria > Porphyrobacter)
Derived from the reference map by orthology, which does not show that the pathway is active here.
Class: Metabolism > Amino acid metabolism

Reactions
  L-Tryptophan => L-Formylkynurenine. L-Tryptophan + Oxygen <=> L-Formylkynurenine (R00678, EC 1.13.11.11). Catalysed by tryptophan 2,3-dioxygenase: BG023_11158.
  L-Formylkynurenine => L-Kynurenine. L-Formylkynurenine + H2O <=> Formate + L-Kynurenine (R01959, EC 3.5.1.9). Catalysed by arylformamidase: BG023_11157.
  3-Hydroxy-L-kynurenine => 3-Hydroxyanthranilate. 3-Hydroxy-L-kynurenine + H2O <=> 3-Hydroxyanthranilate + L-Alanine (R02668, EC 3.7.1.3). Catalysed by kynureninase: BG023_11156.
  3-Hydroxyanthranilate => Cinnavalininate. 2 3-Hydroxyanthranilate + 4 Oxygen <=> Cinnavalininate + 2 Superoxide + 2 Hydrogen peroxide + 2 H+ (R02670, EC 1.11.1.21). Catalysed by catalase-peroxidase: BG023_11783.
  (Indol-3-yl)acetamide => Indole-3-acetate. (Indol-3-yl)acetamide + H2O <=> Indole-3-acetate + Ammonia (R03096, EC 3.5.1.4). Catalysed by amidase: BG023_112272, BG023_112768.
  3-Indoleacetonitrile => Indole-3-acetate. 3-Indoleacetonitrile + 2 H2O <=> Indole-3-acetate + Ammonia (R03093, EC 3.5.5.1). Catalysed by nitrilase: BG023_112172.
  L-Formylkynurenine => Formylanthranilate. L-Formylkynurenine + H2O <=> Formylanthranilate + L-Alanine (R03936, EC 3.7.1.3). Catalysed by kynureninase: BG023_11156.
  Formylanthranilate => Anthranilate. Formylanthranilate + H2O <=> Formate + Anthranilate (R00988, EC 3.5.1.9). Catalysed by arylformamidase: BG023_11157.
  L-Kynurenine => Anthranilate. L-Kynurenine + H2O <=> Anthranilate + L-Alanine (R00987, EC 3.7.1.3). Catalysed by kynureninase: BG023_11156.
  2-Oxoadipate => Glutaryl-CoA. 2-Oxoadipate + CoA + NAD+ <=> Glutaryl-CoA + CO2 + NADH + H+ (R01933, EC 1.2.1.-). Catalysed by dihydrolipoyl dehydrogenase: BG023_111947, BG023_112270; 2-oxoglutarate dehydrogenase E2 component (dihydrolipoamide succinyltransferase): BG023_112268.
  Crotonoyl-CoA => (S)-3-Hydroxybutanoyl-CoA. (S)-3-Hydroxybutanoyl-CoA <=> Crotonoyl-CoA + H2O (R03026, EC 4.2.1.17). Catalysed by enoyl-CoA hydratase: BG023_1174.
  Acetoacetyl-CoA => Acetyl-CoA. 2 Acetyl-CoA <=> CoA + Acetoacetyl-CoA (R00238, EC 2.3.1.9). Catalysed by acetyl-CoA C-acetyltransferase: BG023_112037, BG023_11589, BG023_11766, BG023_11767.
  5-Hydroxy-N-formylkynurenine => 5-Hydroxykynurenine. 5-Hydroxy-N-formylkynurenine + H2O <=> 5-Hydroxykynurenine + Formate (R04911, EC 3.5.1.9). Catalysed by arylformamidase: BG023_11157.

Compounds on the reference map, across all species
Acetyl-CoA; L-Tryptophan; Anthranilate; 2-Oxoadipate; L-Kynurenine; Indolepyruvate; Acetoacetyl-CoA; Tryptamine; Indole; Glutaryl-CoA; 3-Hydroxyanthranilate; Indole-3-acetaldehyde; 5-Hydroxy-L-tryptophan; Serotonin; Crotonoyl-CoA; Indole-3-acetate; Indole-3-ethanol; N-Acetylserotonin; 7,8-Dihydroxykynurenate; (S)-3-Hydroxybutanoyl-CoA; 7,8-Dihydro-7,8-dihydroxykynurenate; 4-(2-Aminophenyl)-2,4-dioxobutanoate; Melatonin; 4-Hydroxy-2-quinolinecarboxylic acid; 2-Aminophenol; 2-Aminophenoxazin-3-one; N-Acetylisatin; 2-Aminomuconate; N-Acetylindoxyl; Xanthurenic acid; (Indol-3-yl)acetamide; L-Formylkynurenine; 2,3-Dihydroxyindole; Indole-3-acetaldehyde oxime; 3-Indoleacetonitrile; 3-Hydroxy-L-kynurenine; (Indol-3-yl)glycolaldehyde; gamma-Oxalocrotonate; 2-Formylaminobenzaldehyde; Quinolinate; 2-Aminomuconate semialdehyde; 2-Amino-3-carboxymuconate semialdehyde; 5-Hydroxyindoleacetaldehyde; 5-Hydroxyindoleacetate; 3-Hydroxykynurenamine; 4,8-Dihydroxyquinoline; 5-Hydroxykynurenamine; 4,6-Dihydroxyquinoline; Cinnavalininate; 5-(3'-Carboxy-3'-oxopropenyl)-4,6-dihydroxypicolinate; Formyl-N-acetyl-5-methoxykynurenamine; 6-Hydroxymelatonin; 3-Methylindolepyruvate; 4-(2-Amino-3-hydroxyphenyl)-2,4-dioxobutanoate; 5-Hydroxyindolepyruvate; Formyl-5-hydroxykynurenamine; 5-Hydroxy-N-formylkynurenine; 5-Hydroxykynurenine; 4-(2-Amino-5-hydroxyphenyl)-2,4-dioxobutanoate; Formylanthranilate; 5-(2'-Formylethyl)-4,6-dihydroxypicolinate; 5-(2'-Carboxyethyl)-4,6-dihydroxypicolinate; 5-(3'-Carboxy-3'-oxopropyl)-4,6-dihydroxypicolinate; Indoxyl; 5-Methoxytryptamine; 5-Methoxyindoleacetate; 6-Hydroxykynurenate; 8-Methoxykynurenate; 3-Methoxyanthranilate; 5-Hydroxyindoleacetylglycine; 3-Methyldioxyindole; 2-Formaminobenzoylacetate; Glucobrassicin; N-Methylserotonin; N-Methyltryptamine; Skatole; Picolinic acid; Indolylmethylthiohydroximate; Indolylmethyl-desulfoglucosinolate; S-(Indolylmethylthiohydroximoyl)-L-cysteine; N-Hydroxyl-tryptamine; (R)-(Indol-3-yl)lactate; 2-Oxoindole-3-acetate; Didemethylasterriquinone D

Related pathways
  Glycolysis / Gluconeogenesis; Benzoate degradation; Phenylalanine, tyrosine and tryptophan biosynthesis; Aminobenzoate degradation; Nicotinate and nicotinamide metabolism
